One subsystem of Path2Models BMID000000141043, a genome-scale metabolic model of Pantoea vagans (strain C9-1): 19 reactions and 27 genes.
The model assigns no subsystems; reactions are grouped by the KEGG pathway of their KEGG reaction, so a group may be only a fragment of its pathway. Arrows are two-way because the pipeline did not curate directions.

1. Butanoyl-CoA:oxygen 2-oxidoreductase, EC 1.3.3.6, 1.3.8.1, 1.3.8.7, 1.3.99.-, 1.3.99.2, 1.3.99.3
   H(+) + crotonoyl-CoA(4-) + FADH2 <-> H(+) + butanoyl-CoA + FAD  (intracellular)
   Genes: Pvag_0269

2. butanal:NAD+ oxidoreductase (CoA-acylating), EC 1.2.1.10, 1.2.1.57
   H(+) + NADH(2-) + butanoyl-CoA <-> butanal + CoA + NAD(+)  (intracellular)
   Genes: Pvag_1532

3. (S)-3-Hydroxybutanoyl-CoA:NAD+ oxidoreductase, EC 1.1.1.157, 1.1.1.211, 1.1.1.35
   H(+) + NADH(2-) + acetoacetyl-CoA(4-) <-> (S)-3-hydroxybutanoyl-CoA(4-) + NAD(+)  (intracellular)
   Genes: Pvag_2148 or Pvag_3442

4. (S)-3-Hydroxybutanoyl-CoA hydro-lyase, EC 4.2.1.-, 4.2.1.116, 4.2.1.17, 4.2.1.55
   H2O + crotonoyl-CoA(4-) <-> (S)-3-hydroxybutanoyl-CoA(4-)  (intracellular)
   Genes: Pvag_2148 or Pvag_3442

5. (S)-3-Hydroxybutanoyl-CoA 3-epimerase, EC 5.1.2.3
   (R)-3-hydroxybutanoyl-CoA(4-) <-> (S)-3-hydroxybutanoyl-CoA(4-)  (intracellular)
   Genes: Pvag_2148 or Pvag_3442

6. (S)-3-Hydroxybutanoyl-CoA:NADP+ oxidoreductase, EC 1.1.1.157, 1.1.1.35
   H(+) + acetoacetyl-CoA(4-) + NADPH <-> (S)-3-hydroxybutanoyl-CoA(4-) + NADP(+)  (intracellular)
   Genes: Pvag_2148 or Pvag_3442

7. Succinate-semialdehyde:NADP+ oxidoreductase, EC 1.2.1.16, 1.2.1.79
   2 H(+) + succinate(2-) + NADPH <-> 4-oxobutanoate + H2O + NADP(+)  (intracellular)
   Genes: Pvag_0796 or Pvag_1891 or Pvag_2813

8. Succinate-semialdehyde:NAD+ oxidoreductase, EC 1.2.1.16, 1.2.1.24
   2 H(+) + NADH(2-) + succinate(2-) <-> 4-oxobutanoate + H2O + NAD(+)  (intracellular)
   Genes: Pvag_0796 or Pvag_1891 or Pvag_2813

9. (R)-Malate:NAD+ oxidoreductase (decarboxylating), EC 1.1.1.83
   (R)-malate(2-) + NAD(+) <-> NADH(2-) + CO(2) + pyruvate  (intracellular)
   Genes: Pvag_3587 or Pvag_pPag30035

10. pyruvate:pyruvate acetaldehydetransferase (decarboxylating), EC 2.2.1.6, 4.1.3.18
   H(+) + 2 pyruvate <-> CO(2) + 2-acetyllactate  (intracellular)
   Genes: Pvag_0109 or Pvag_0110 or Pvag_3110 or Pvag_3111 or Pvag_pPag10120

11. 2-Acetolactate carboxy-lyase, EC 4.1.1.5
   H(+) + 2-acetyllactate <-> CO(2) + (R)-acetoin  (intracellular)
   Genes: Pvag_pPag10119

12. (R,R)-Butane-2,3-diol:NAD+ oxidoreductase, EC 1.1.1.4
   H(+) + NADH(2-) + (R)-acetoin <-> (R,R)-butane-2,3-diol + NAD(+)  (intracellular)
   Genes: Pvag_pPag10121

13. (R)-Acetoin:NAD+ oxidoreductase, EC 1.1.1.303, 1.1.1.4, 1.1.1.5
   H(+) + NADH(2-) + butane-2,3-dione <-> (R)-acetoin + NAD(+)  (intracellular)
   Genes: Pvag_pPag10121

14. Butanoyl-CoA:(acceptor) 2,3-oxidoreductase, EC 1.3.1.44, 1.3.8.1, 1.3.99.2
   H(+) + NADH(2-) + crotonoyl-CoA(4-) <-> butanoyl-CoA + NAD(+)  (intracellular)
   Genes: Pvag_0269

15. pyruvate:ferredoxin 2-oxidoreductase (CoA-acetylating), EC 1.2.7.-, 1.2.7.1
   H(+) + CO(2) + reduced ferredoxin + acetyl-CoA(4-) <-> CoA + oxidized ferredoxin + pyruvate  (intracellular)
   Genes: Pvag_0147 or Pvag_0148 or Pvag_0149 or Pvag_0731

16. Acetyl-CoA:formate C-acetyltransferase, EC 1.97.1.4, 2.3.1.54
   CoA + pyruvate <-> acetyl-CoA(4-) + formate  (intracellular)
   Genes: Pvag_0731 or Pvag_0147 or Pvag_0148 or Pvag_0149

17. 4-aminobutyrate transaminase (pyruvate dependent), EC 2.6.1.-, 2.6.1.96
   4-oxobutanoate + L-alanine zwitterion <-> 4-aminobutanoate + pyruvate  (intracellular)
   Genes: Pvag_1877 or Pvag_pPag30456

18. 4-aminobutanoate:2-oxoglutarate aminotransferase, EC 2.6.1.19
   4-oxobutanoate + L-glutamate <-> 4-aminobutanoate + 2-oxoglutarate  (intracellular)
   Genes: Pvag_1877 or Pvag_pPag30456

19. Succinate:ubiquinone oxidoreductase, EC 1.3.5.1
   succinate(2-) + Ubiquinone <-> Ubiquinol + fumarate(2-)  (intracellular)
   Genes: Pvag_0544 or Pvag_0545 or Pvag_0546 or Pvag_0547 or Pvag_pPag30231

Subsystem: Butanoate metabolism